RNA degradation - Scophthalmus maximus (turbot)
KEGG pathway smau03018
Organism: Scophthalmus maximus (turbot) (Eukaryotes > Animals > Fishes > other Teleostei)
Derived from the reference map by orthology, which does not show that the pathway is active here.
Class: Genetic Information Processing > Folding, sorting and degradation

[Interactions and regulation (reference wiring, genes placed by orthology)]
* pan2 binds pan3.

[Genes]
* pfkla (118282489): ATP-dependent 6-phosphofructokinase, liver type [K00850; EC 2.7.1.11]
* pfkpa (118291136): ATP-dependent 6-phosphofructokinase, platelet type isoform X1 [K00850; EC 2.7.1.11]
* pfkmb (118309995): phosphofructokinase, muscle b isoform X1 [K00850; EC 2.7.1.11]
* 118311281: ATP-dependent 6-phosphofructokinase, platelet type-like isoform X2 [K00850; EC 2.7.1.11]
* pfkma (118316220): phosphofructokinase, muscle a [K00850; EC 2.7.1.11]
* 118283979: polyribonucleotide nucleotidyltransferase 1, mitochondrial [K00962; EC 2.7.7.8]
* parn (118312418): poly(A)-specific ribonuclease PARN isoform X1 [K01148; EC 3.1.13.4]
* eno3 (118284605): beta-enolase [K01689; EC 4.2.1.11]
* 118292013: gamma-enolase-like [K01689; EC 4.2.1.11]
* eno1b (118310078): enolase 1b, (alpha) [K01689; EC 4.2.1.11]
* 118315188: gamma-enolase-like [K01689; EC 4.2.1.11]
* eno1a (118316411): enolase 1a, (alpha) isoform X1 [K01689; EC 4.2.1.11]
* tent4b (118301964): terminal nucleotidyltransferase 4B [K03514; EC 2.7.7.19]
* tent4a (118311356): terminal nucleotidyltransferase 4A [K03514; EC 2.7.7.19]
* 118311504: terminal nucleotidyltransferase 4A-like isoform X1 [K03514; EC 2.7.7.19]
* exosc9 (118312134): exosome complex component RRP45 [K03678]
* exosc2 (118284597): exosome complex component RRP4 [K03679]
* hspa9 (118318998): stress-70 protein, mitochondrial [K04043]
* hspd1 (118320375): 60 kDa heat shock protein, mitochondrial [K04077; EC 5.6.1.7]
* exosc1 (118312406): exosome complex component CSL4 [K07573]
* cnot4a (118315015): CCR4-NOT transcription complex subunit 4 isoform X1 [K10643; EC 2.3.2.27]
* exosc4 (118311089): exosome complex component RRP41 [K11600]
* pan2 (118316360): PAN2-PAN3 deadenylation complex catalytic subunit PAN2 isoform X1 [K12571; EC 3.1.13.4]
* pan3 (118291474): PAB-dependent poly(A)-specific ribonuclease subunit 3 [K12572]
* 118292335: CCR4-NOT transcription complex subunit 3 [K12580]
* cnot3a (118314297): CCR4-NOT transcription complex subunit 3 [K12580]
* cnot8 (118300342): CCR4-NOT transcription complex subunit 7/8 [K12581]
* cnot7 (118319238): CCR4-NOT transcription complex subunit 7/8 [K12581]
* dcps (118319903): m7GpppX diphosphatase [K12584; EC 3.6.1.59]
* dis3 (118283914): exosome complex exonuclease DIS3/RRP44 [K12585; EC 3.1.13.-]
* exosc8 (118301037): exosome complex component RRP43 [K12586]
* exosc6 (118315130): exosome complex component MTR3 [K12587]
* exosc7 (118292135): exosome complex component RRP42 [K12589]
* exosc5 (118299190): exosome complex component RRP46 [K12590]
* exosc10 (118317260): exosome complex exonuclease RRP6 [K12591; EC 3.1.13.-]
* c1d (118283737): exosome complex protein LRP1 [K12592]
* mphosph6 (118314840): M-phase phosphoprotein 6, animal type [K12593]
* zcchc7 (118313249): protein AIR1/2 [K12597]
* 118319845: protein AIR1/2 [K12597]
* mtrex (118285190): exosome RNA helicase MTR4 [K12598; EC 5.6.2.6]
* skic2 (118291938): helicase SKI2W [K12599; EC 5.6.2.6]
* skic3 (118313363): superkiller protein 3 [K12600]
* skic8 (118315512): WD repeat-containing protein 61 [K12602]
* cnot6l (118313638): CCR4-NOT transcription complex subunit 6-like [K12603; EC 3.1.13.4]
* cnot6a (118319051): CCR4-NOT transcription complex subunit 6a [K12603; EC 3.1.13.4]
* cnot1 (118314867): CCR4-NOT transcription complex subunit 1 [K12604]
* 118287325: CCR4-NOT transcription complex subunit 2 [K12605]
* cnot2 (118314870): CCR4-NOT transcription complex subunit 2 [K12605]
* cnot9 (118282755): CCR4-NOT transcription complex subunit 9 [K12606]
* cnot10 (118284654): CCR4-NOT transcription complex subunit 10 [K12607]
* dcp1a (118316312): mRNA-decapping enzyme 1A [K12610; EC 3.-.-.-]
* dcp1b (118292774): mRNA-decapping enzyme 1B [K12611; EC 3.-.-.-]
* dcp2 (118285065): m7GpppN-mRNA hydrolase isoform X1 [K12613; EC 3.6.1.62]
* 118292144: probable ATP-dependent RNA helicase ddx6 [K12614; EC 5.6.2.7]
* ddx6 (118299908): probable ATP-dependent RNA helicase ddx6 [K12614; EC 5.6.2.7]
* ddx61 (118312690): probable ATP-dependent RNA helicase ddx6 [K12614; EC 5.6.2.7]
* 118302249: enhancer of mRNA-decapping protein 3 [K12615]
* edc3 (118315192): enhancer of mRNA-decapping protein 3 [K12615]
* edc4 (118315380): enhancer of mRNA-decapping protein 4 [K12616]
* patl1 (118312397): DNA topoisomerase 2-associated protein PAT1 [K12617]
* xrn1 (118310485): 5'-3' exoribonuclease 1 [K12618; EC 3.1.13.-]
* xrn2 (118290333): 5'-3' exoribonuclease 2 [K12619; EC 3.1.13.-]
* lsm1 (118313618): U6 snRNA-associated Sm-like protein LSm1 [K12620]
* lsm2 (118317904): U6 snRNA-associated Sm-like protein LSm2 [K12621]
* lsm3 (118309692): U6 snRNA-associated Sm-like protein LSm3 [K12622]
* lsm4 (118318177): U6 snRNA-associated Sm-like protein LSm4 [K12623]
* lsm5 (118291358): U6 snRNA-associated Sm-like protein LSm5 [K12624]
* lsm6 (118313076): U6 snRNA-associated Sm-like protein LSm6 [K12625]
* lsm7 (118318714): U6 snRNA-associated Sm-like protein LSm7 [K12626]
* lsm8 (118287622): U6 snRNA-associated Sm-like protein LSm8 [K12627]
* dhx36 (118299068): ATP-dependent DNA/RNA helicase DHX36 [K14442; EC 5.6.2.6]
* tob1b (118287745): protein Tob/BTG [K14443]
* 118288324: protein Tob/BTG [K14443]
* 118288460: protein Tob/BTG [K14443]
* btg3 (118300176): protein Tob/BTG [K14443]
* si:dkey-79d12.5 (118300635): protein Tob/BTG [K14443]
* btg4 (118300830): protein Tob/BTG [K14443]
* btg1 (118319143): protein Tob/BTG [K14443]
* zgc:103759 (118316662): U8 snoRNA-decapping enzyme [K16855; EC 3.6.1.62, 3.6.1.64]
